Organism: Jatropha curcas
Source: PlantRegMap
Method: promoter scan with the factor's binding motif, no further support

Genes with the motif in their promoter (471):
Jcr4S00003.20, Jcr4S00009.60, Jcr4S00041.10, Jcr4S00043.100, Jcr4S00043.80, Jcr4S00047.20, Jcr4S00052.60, Jcr4S00060.20, Jcr4S00063.160, Jcr4S00071.190, Jcr4S00073.170, Jcr4S00073.180, Jcr4S00090.20, Jcr4S00115.100, Jcr4S00131.160, Jcr4S00151.120, Jcr4S00157.30, Jcr4S00166.110, Jcr4S00168.120, Jcr4S00175.100, Jcr4S00179.30, Jcr4S00182.20, Jcr4S00184.130, Jcr4S00186.20, Jcr4S00201.30,
Jcr4S00241.20, Jcr4S00260.50, Jcr4S00271.30, Jcr4S00272.40, Jcr4S00284.120, Jcr4S00285.10, Jcr4S00293.50, Jcr4S00306.110, Jcr4S00310.40, Jcr4S00312.160, Jcr4S00319.20, Jcr4S00328.160, Jcr4S00330.10, Jcr4S00339.10, Jcr4S00340.120, Jcr4S00350.40, Jcr4S00355.80, Jcr4S00361.120, Jcr4S00362.20, Jcr4S00376.40, Jcr4S00379.90, Jcr4S00383.30, Jcr4S00387.10, Jcr4S00404.10, Jcr4S00418.50,
Jcr4S00468.90, Jcr4S00480.10, Jcr4S00516.40, Jcr4S00518.50, Jcr4S00529.10, Jcr4S00542.50, Jcr4S00574.120, Jcr4S00584.30, Jcr4S00587.30, Jcr4S00588.60, Jcr4S00594.80, Jcr4S00599.120, Jcr4S00622.80, Jcr4S00647.70, Jcr4S00665.140, Jcr4S00666.30, Jcr4S00666.60, Jcr4S00718.20, Jcr4S00719.100, Jcr4S00719.110, Jcr4S00726.10, Jcr4S00760.90, Jcr4S00781.10, Jcr4S00782.60, Jcr4S00830.40,
Jcr4S00846.70, Jcr4S00851.100, Jcr4S00851.20, Jcr4S00865.50, Jcr4S00910.10, Jcr4S00937.120, Jcr4S00940.70, Jcr4S00982.20, Jcr4S01066.50, Jcr4S01086.60, Jcr4S01111.70, Jcr4S01119.10, Jcr4S01139.60, Jcr4S01157.30, Jcr4S01175.80, Jcr4S01184.60, Jcr4S01229.30, Jcr4S01266.30, Jcr4S01274.100, Jcr4S01275.10, Jcr4S01276.130, Jcr4S01290.10, Jcr4S01302.20, Jcr4S01328.10, Jcr4S01337.40,
Jcr4S01347.30, Jcr4S01347.50, Jcr4S01349.20, Jcr4S01362.60, Jcr4S01413.10, Jcr4S01419.10, Jcr4S01436.30, Jcr4S01503.40, Jcr4S01512.30, Jcr4S01538.60, Jcr4S01546.30, Jcr4S01614.110, Jcr4S01631.30, Jcr4S01638.10, Jcr4S01667.30, Jcr4S01672.30, Jcr4S01679.20, Jcr4S01707.20, Jcr4S01747.20, Jcr4S01756.10, Jcr4S01764.60, Jcr4S01778.20, Jcr4S01794.30, Jcr4S01813.20, Jcr4S01845.20,
Jcr4S01850.40, Jcr4S01886.20, Jcr4S01900.50, Jcr4S01930.20, Jcr4S01974.120, Jcr4S01991.30, Jcr4S01991.80, Jcr4S01997.20, Jcr4S01997.50, Jcr4S02016.30, Jcr4S02042.20, Jcr4S02065.40, Jcr4S02074.20, Jcr4S02104.40, Jcr4S02127.20, Jcr4S02130.20, Jcr4S02161.40, Jcr4S02228.10, Jcr4S02228.30, Jcr4S02230.10, Jcr4S02230.20, Jcr4S02288.10, Jcr4S02294.50, Jcr4S02305.10, Jcr4S02306.30,
Jcr4S02311.40, Jcr4S02315.40, Jcr4S02326.20, Jcr4S02375.20, Jcr4S02384.60, Jcr4S02449.20, Jcr4S02485.60, Jcr4S02496.30, Jcr4S02522.10, Jcr4S02524.30, Jcr4S02569.40, Jcr4S02588.30, Jcr4S02597.10, Jcr4S02638.20, Jcr4S02662.30, Jcr4S02697.40, Jcr4S02706.20, Jcr4S02741.70, Jcr4S02812.10, Jcr4S02833.40, Jcr4S02834.10, Jcr4S02847.30, Jcr4S02854.10, Jcr4S02869.20, Jcr4S02907.10,
Jcr4S02910.50, Jcr4S03059.60, Jcr4S03133.10, Jcr4S03140.10, Jcr4S03140.40, Jcr4S03147.10, Jcr4S03177.40, Jcr4S03197.30, Jcr4S03203.40, Jcr4S03221.10, Jcr4S03289.10, Jcr4S03405.10, Jcr4S03422.20, Jcr4S03472.20, Jcr4S03533.10, Jcr4S03608.20, Jcr4S03664.20, Jcr4S03671.20, Jcr4S03681.40, Jcr4S03692.70, Jcr4S03786.20, Jcr4S03817.50, Jcr4S03817.60, Jcr4S03850.10, Jcr4S03864.40,
Jcr4S03882.30, Jcr4S03913.30, Jcr4S03930.10, Jcr4S03955.10, Jcr4S03976.10, Jcr4S04033.50, Jcr4S04036.10, Jcr4S04106.20, Jcr4S04146.50, Jcr4S04160.40, Jcr4S04201.20, Jcr4S04222.20, Jcr4S04240.20, Jcr4S04247.40, Jcr4S04261.20, Jcr4S04263.90, Jcr4S04285.20, Jcr4S04291.10, Jcr4S04325.50, Jcr4S04441.40, Jcr4S04479.20, Jcr4S04493.10, Jcr4S04523.20, Jcr4S04543.20, Jcr4S04629.30,
Jcr4S04646.20, Jcr4S04670.40, Jcr4S04750.20, Jcr4S04757.30, Jcr4S04766.20, Jcr4S04852.10, Jcr4S04875.40, Jcr4S04929.20, Jcr4S04936.30, Jcr4S04939.20, Jcr4S04981.20, Jcr4S05008.10, Jcr4S05136.20, Jcr4S05165.20, Jcr4S05182.20, Jcr4S05429.10, Jcr4S05431.30, Jcr4S05554.20, Jcr4S05557.20, Jcr4S05594.10, Jcr4S05638.30, Jcr4S05670.10, Jcr4S05744.20, Jcr4S05816.10, Jcr4S05816.20,
Jcr4S05838.30, Jcr4S06034.40, Jcr4S06053.10, Jcr4S06120.20, Jcr4S06141.30, Jcr4S06148.10, Jcr4S06149.20, Jcr4S06154.10, Jcr4S06166.70, Jcr4S06228.60, Jcr4S06302.20, Jcr4S06308.20, Jcr4S06363.10, Jcr4S06370.10, Jcr4S06453.20, Jcr4S06490.10, Jcr4S06509.20, Jcr4S06554.10, Jcr4S06576.30, Jcr4S06579.20, Jcr4S06638.10, Jcr4S06639.40, Jcr4S06677.10, Jcr4S06723.10, Jcr4S06761.50,
Jcr4S06780.30, Jcr4S06788.50, Jcr4S06836.20, Jcr4S06853.30, Jcr4S06854.20, Jcr4S06863.30, Jcr4S06949.10, Jcr4S07023.10, Jcr4S07039.20, Jcr4S07054.30, Jcr4S07173.40, Jcr4S07257.10, Jcr4S07317.20, Jcr4S07490.20, Jcr4S07502.10, Jcr4S07584.10, Jcr4S07628.10, Jcr4S07810.20, Jcr4S07879.20, Jcr4S08171.30, Jcr4S08191.10, Jcr4S08224.20, Jcr4S08337.10, Jcr4S08460.10, Jcr4S08495.10,
Jcr4S08885.40, Jcr4S08890.10, Jcr4S08890.20, Jcr4S08956.10, Jcr4S09012.10, Jcr4S09068.30, Jcr4S09118.10, Jcr4S09274.30, Jcr4S09369.10, Jcr4S09407.20, Jcr4S09448.20, Jcr4S09451.10, Jcr4S09457.10, Jcr4S09535.10, Jcr4S09611.30, Jcr4S09720.10, Jcr4S09721.10, Jcr4S09740.10, Jcr4S09769.20, Jcr4S09836.20, Jcr4S09837.10, Jcr4S09856.20, Jcr4S09889.20, Jcr4S09945.10, Jcr4S09978.10,
Jcr4S10335.20, Jcr4S10345.10, Jcr4S10377.40, Jcr4S10424.10, Jcr4S10459.10, Jcr4S10615.10, Jcr4S10675.10, Jcr4S10762.40, Jcr4S10928.40, Jcr4S11078.10, Jcr4S11084.30, Jcr4S11326.20, Jcr4S11517.20, Jcr4S11578.20, Jcr4S11661.20, Jcr4S11753.20, Jcr4S11767.20, Jcr4S11813.10, Jcr4S11899.10, Jcr4S12165.10, Jcr4S12180.10, Jcr4S12272.10, Jcr4S12310.10, Jcr4S12336.10, Jcr4S12353.20,
Jcr4S12731.20, Jcr4S12783.30, Jcr4S12839.40, Jcr4S12841.20, Jcr4S12859.40, Jcr4S12930.10, Jcr4S12990.10, Jcr4S13085.10, Jcr4S13099.10, Jcr4S13121.20, Jcr4S13340.10, Jcr4S13350.20, Jcr4S13400.10, Jcr4S13531.10, Jcr4S13613.10, Jcr4S13904.10, Jcr4S13914.20, Jcr4S14144.20, Jcr4S14301.20, Jcr4S14314.10, Jcr4S14330.10, Jcr4S14416.10, Jcr4S14422.30, Jcr4S14465.10, Jcr4S14593.20,
Jcr4S15147.20, Jcr4S15199.10, Jcr4S15340.10, Jcr4S15464.10, Jcr4S15579.10, Jcr4S15720.10, Jcr4S15827.20, Jcr4S15874.20, Jcr4S15926.20, Jcr4S15927.10, Jcr4S16064.10, Jcr4S16134.10, Jcr4S16165.10, Jcr4S16477.20, Jcr4S16713.10, Jcr4S16896.10, Jcr4S17108.10, Jcr4S17249.10, Jcr4S17294.10, Jcr4S17499.20, Jcr4S17624.10, Jcr4S19058.10, Jcr4S19171.20, Jcr4S19269.10, Jcr4S19355.20,
Jcr4S19489.10, Jcr4S19578.10, Jcr4S19690.10, Jcr4S19763.10, Jcr4S19771.10, Jcr4S19875.10, Jcr4S20162.10, Jcr4S20289.10, Jcr4S20384.20, Jcr4S20386.10, Jcr4S20517.20, Jcr4S20757.20, Jcr4S20868.10, Jcr4S20945.10, Jcr4S21278.30, Jcr4S21352.20, Jcr4S21591.10, Jcr4S21597.10, Jcr4S21649.10, Jcr4S22134.10, Jcr4S22291.10, Jcr4S22500.10, Jcr4S22678.10, Jcr4S23159.10, Jcr4S25467.20,
Jcr4S26001.10, Jcr4S26021.10, Jcr4S26215.10, Jcr4S26604.10, Jcr4S26636.10, Jcr4S26678.30, Jcr4S26783.20, Jcr4S26815.20, Jcr4S26865.10, Jcr4S26937.40, Jcr4S27036.20, Jcr4S27078.10, Jcr4S27308.10, Jcr4S27788.10, Jcr4S28163.10, Jcr4S28290.10, Jcr4S28410.10, Jcr4S28665.10, Jcr4U28923.20, Jcr4U29934.20, Jcr4U30268.10, Jcr4U30348.10, Jcr4U30952.20, Jcr4U31025.30, Jcr4U31158.20,
Jcr4U31218.10, Jcr4U31232.20, Jcr4U31308.10, Jcr4U31515.10, Jcr4U31892.10, Jcr4U31998.10, Jcr4U32083.10, Jcr4U32121.10, Jcr4U32171.10, Jcr4U32326.10, Jcr4U32716.10, Jcr4U32905.10, Jcr4U32951.10, Jcr4U33224.10, Jcr4U33358.10, Jcr4U33386.10, Jcr4U33449.10, Jcr4U34121.10, Jcr4U35395.10, Jcr4U35497.10, Jcr4U36595.10

Regulon: Jcr4S01139.30 targets
